Malonyl-CoA biosynthesis in Phallusia mammillata

Class: Lipid metabolism. Proteins placed by automatic annotation (unreviewed entries).

Sub-pathway: malonyl-CoA from acetyl-CoA
Step 1 of 1: biotin carboxylase (EC 6.3.4.14); acetyl-CoA carboxylase (EC 6.4.1.2). Genes: Acacb (A0A6F9D646)
  N(6)-biotinyl-L-lysyl-[protein] + hydrogencarbonate + ATP = N(6)-carboxybiotinyl-L-lysyl-[protein] + ADP + phosphate + H(+) [RHEA:13501]
  hydrogencarbonate + acetyl-CoA + ATP = malonyl-CoA + ADP + phosphate + H(+) [RHEA:11308]
